NAD(+) biosynthesis in Ophiocordyceps camponoti-rufipedis

Class: Cofactor biosynthesis. Proteins placed by automatic annotation (unreviewed entries).

Sub-pathway: nicotinate D-ribonucleotide from nicotinate
Step 1 of 1: nicotinate phosphoribosyltransferase (EC 6.3.4.21). Genes: CDD80_831 (A0A2C5ZLB5)
  5-phospho-alpha-D-ribose 1-diphosphate + nicotinate + ATP + H2O = nicotinate beta-D-ribonucleotide + ADP + phosphate + diphosphate [RHEA:36163]

Sub-pathway: quinolinate from L-kynurenine
Step 2 of 3: kynureninase (EC 3.7.1.3). Genes: BNA5 (CDD80_6694, A0A2C5YRF8)
  3-hydroxy-L-kynurenine + H2O = 3-hydroxyanthranilate + L-alanine + H(+) [RHEA:25143]
  L-kynurenine + H2O = anthranilate + L-alanine + H(+) [RHEA:16813]
Step 3 of 3: 3-hydroxyanthranilate 3,4-dioxygenase (EC 1.13.11.6). Genes: BNA1 (CDD80_6731, A0A2C5YRA9)
  3-hydroxyanthranilate + O2 = (2Z,4Z)-2-amino-3-carboxymuconate 6-semialdehyde [RHEA:17953]

Sub-pathway: nicotinate D-ribonucleotide from quinolinate
Step 1 of 1: nicotinate-nucleotide diphosphorylase (carboxylating) (EC 2.4.2.19). Genes: CDD80_3695 (A0A2C5ZKA4)
  nicotinate beta-D-ribonucleotide + CO2 + diphosphate = quinolinate + 5-phospho-alpha-D-ribose 1-diphosphate + 2 H(+) [RHEA:12733]

Sub-pathway: deamido-NAD(+) from nicotinate D-ribonucleotide
Step 1 of 1: nicotinate-nucleotide adenylyltransferase (EC 2.7.7.18); nicotinamide-nucleotide adenylyltransferase (EC 2.7.7.1). Genes: CDD80_124 (A0A2C5ZEL3)
  nicotinate beta-D-ribonucleotide + ATP + H(+) = deamido-NAD(+) + diphosphate [RHEA:22860]
  beta-nicotinamide D-ribonucleotide + ATP + H(+) = diphosphate + NAD(+) [RHEA:21360]

Sub-pathway: NAD(+) from deamido-NAD(+) (L-Gln route)
Step 1 of 1: NAD(+) synthase (glutamine-hydrolyzing) (EC 6.3.5.1). Genes: CDD80_5539 (A0A2C5XYY0)
  deamido-NAD(+) + L-glutamine + ATP + H2O = L-glutamate + AMP + diphosphate + NAD(+) + H(+) [RHEA:24384]
